Organism: Thermosipho atlanticus DSM 15807. Proteins placed by automatic annotation (unreviewed entries).

Sub-pathway: spermidine from putrescine
Step 1 of 1: spermidine synthase (EC 2.5.1.16). Genes: speE (SAMN02745199_0029, A0A1M5QMI6)
  S-adenosyl 3-(methylsulfanyl)propylamine + putrescine = S-methyl-5'-thioadenosine + spermidine + H(+) [RHEA:12721]

Pathway: spermidine biosynthesis (amine and polyamine biosynthesis) in Thermosipho atlanticus DSM 15807.
